Organism: Lolium perenne
Source: MapMan bin assignment (PLAZA 5.0)

Genes assigned to this bin (5):
V3.Lp_chr3_0G21642 V3.Lp_chr2_0G10578 V3.Lp_chr4_0G25700 V3.Lp_chr5_0G624 V3.Lp_chr4_0G3458

MapMan bin: Cell cycle organisation > cytokinesis > cell-plate formation > SNARE cell-plate vesicle fusion complex > R-SNARE component VAMP721/VAMP722
Identifier: 13.4.2.3.4
Parent bin: Cell cycle organisation > cytokinesis > cell-plate formation > SNARE cell-plate vesicle fusion complex
